Tetrahydrofolate biosynthesis in Paenibacillus lycopersici

Class: Cofactor biosynthesis. Proteins placed by automatic annotation (unreviewed entries).

Sub-pathway: 2-amino-4-hydroxy-6-hydroxymethyl-7,8-dihydropteridine diphosphate from 7,8-dihydroneopterin triphosphate
Step 3 of 4: dihydroneopterin aldolase (EC 4.1.2.25). Genes: folB (GXP70_01155, A0A6C0FNK8)
  7,8-dihydroneopterin = 6-hydroxymethyl-7,8-dihydropterin + glycolaldehyde [RHEA:10540]
Step 4 of 4: 2-amino-4-hydroxy-6-hydroxymethyldihydropteridine diphosphokinase (EC 2.7.6.3). Genes: folK (GXP70_01160, A0A6C0FPB7)
  6-hydroxymethyl-7,8-dihydropterin + ATP = (7,8-dihydropterin-6-yl)methyl diphosphate + AMP + H(+) [RHEA:11412]

Sub-pathway: 7,8-dihydrofolate from 2-amino-4-hydroxy-6-hydroxymethyl-7,8-dihydropteridine diphosphate and 4-aminobenzoate
Step 1 of 2: dihydropteroate synthase (EC 2.5.1.15). Genes: folP (GXP70_01150, A0A6C0G239)
  (7,8-dihydropterin-6-yl)methyl diphosphate + 4-aminobenzoate = 7,8-dihydropteroate + diphosphate [RHEA:19949]

Sub-pathway: 5,6,7,8-tetrahydrofolate from 7,8-dihydrofolate
Step 1 of 1: dihydrofolate reductase (EC 1.5.1.3). Genes: folA (GXP70_17850, A0A6C0G321)
  (6S)-5,6,7,8-tetrahydrofolate + NADP(+) = 7,8-dihydrofolate + NADPH + H(+) [RHEA:15009]
